DTTP biosynthesis in Thermococcus gorgonarius

Class: Pyrimidine metabolism. Proteins placed by automatic annotation (unreviewed entries).

Member: thymidylate synthase (FAD) (EC 2.1.1.148). Genes: thyX (A3K92_05470, A0A2Z2MG99)
  dUMP + (6R)-5,10-methylene-5,6,7,8-tetrahydrofolate + NADPH + H(+) = dTMP + (6S)-5,6,7,8-tetrahydrofolate + NADP(+) [RHEA:29043]
